Glycine biosynthesis in Mycobacterium liflandii 128FXT

Class: Amino-acid biosynthesis. Proteins placed by automatic annotation (unreviewed entries).

Sub-pathway: glycine from L-serine
Step 1 of 1: glycine hydroxymethyltransferase (EC 2.1.2.1). Genes: glyA2 (MULP_00181, L7V4F7), glyA1 (MULP_04590, L7V8E7)
  (6R)-5,10-methylene-5,6,7,8-tetrahydrofolate + glycine + H2O = (6S)-5,6,7,8-tetrahydrofolate + L-serine [RHEA:15481]
